A KEGG organism pathway
Organism: Mycolicibacterium senegalense (Prokaryotes > Bacteria > Actinomycetota > Mycolicibacterium)
Projected from a reference pathway through KEGG orthologs, so not all of it need apply to this organism.

Reactions:
- L-Tyrosine <=> 3-(4-Hydroxyphenyl)pyruvate. L-Tyrosine + 2-Oxoglutarate <=> 3-(4-Hydroxyphenyl)pyruvate + L-Glutamate (R00734, EC 2.6.1.9). Catalysed by histidinol-phosphate aminotransferase: K3U95_12320, cobC (K3U95_15840), hisC (K3U95_27295), K3U95_06540.
- Prephenate => 3-(4-Hydroxyphenyl)pyruvate. Prephenate + NAD+ <=> 3-(4-Hydroxyphenyl)pyruvate + CO2 + NADH + H+ (R01728, EC 1.3.1.12). Catalysed by prephenate dehydrogenase: K3U95_27180.

Name of this pathway: Novobiocin biosynthesis - Mycolicibacterium senegalense
KEGG pathway msen00401
Class: Metabolism > Biosynthesis of other secondary metabolites
